L-serine biosynthesis in Danio rerio

Class: Amino-acid biosynthesis. Proteins placed by automatic annotation (unreviewed entries).

Sub-pathway: L-serine from 3-phospho-D-glycerate
Step 1 of 3: phosphoglycerate dehydrogenase (EC 1.1.1.95). Genes: phgdh (F1QEY8)
  (2R)-3-phosphoglycerate + NAD(+) = 3-phosphooxypyruvate + NADH + H(+) [RHEA:12641]
Step 2 of 3: phosphoserine transaminase (EC 2.6.1.52). Genes: psat1 (Q803I7)
  O-phospho-L-serine + 2-oxoglutarate = 3-phosphooxypyruvate + L-glutamate [RHEA:14329]
  4-(phosphooxy)-L-threonine + 2-oxoglutarate = (R)-3-hydroxy-2-oxo-4-phosphooxybutanoate + L-glutamate [RHEA:16573]
Step 3 of 3: phosphoserine phosphatase (EC 3.1.3.3). Genes: psph (Q498V7)
  O-phospho-L-serine + H2O = L-serine + phosphate [RHEA:21208]
  O-phospho-D-serine + H2O = D-serine + phosphate [RHEA:24873]

Not placed at a step:
Other members. Genes: psph (A0A8M1N7M4), psat1 (A0ACM8PZZ8)
